L-proline biosynthesis in Sphingobacterium detergens

Class: Amino-acid biosynthesis. Proteins placed by automatic annotation (unreviewed entries).

Sub-pathway: L-glutamate 5-semialdehyde from L-glutamate
Step 2 of 2: glutamate-5-semialdehyde dehydrogenase (EC 1.2.1.41). Genes: proA (DFQ12_4729, A0A420AIW9)
  L-glutamate 5-semialdehyde + phosphate + NADP(+) = L-glutamyl 5-phosphate + NADPH + H(+) [RHEA:19541]

Sub-pathway: L-proline from L-glutamate 5-semialdehyde
Step 1 of 1: pyrroline-5-carboxylate reductase (EC 1.5.1.2). Genes: proC (DFQ12_5112, A0A420AFL8)
  L-proline + NADP(+) = (S)-1-pyrroline-5-carboxylate + NADPH + 2 H(+) [RHEA:14109]
  L-proline + NAD(+) = (S)-1-pyrroline-5-carboxylate + NADH + 2 H(+) [RHEA:14105]

Not placed at a step:
Other members. Genes: DFQ12_1087 (A0A420BHK4)
